Protein biosynthesis > ribosome biogenesis > small ribosomal subunit (SSU) > SSU proteome > component RPS30
Triticum aestivum, MapMan bin assignment (PLAZA 5.0)

Identifier: 17.1.3.1.32
Parent bin: Protein biosynthesis > ribosome biogenesis > small ribosomal subunit (SSU) > SSU proteome

Genes assigned to this bin (5):
LOC123160525, TraesCS6A03G0944000, TraesCS6B03G1156300, TraesCS6D03G0823100, TraesCS7D03G0296700
